EMBL GEMs Maribacter sedimenticola DSM 19840: Murein Recycling
Organism: Maribacter sedimenticola DSM 19840
31 reactions and 16 genes.
The model file names no subsystems; reactions are grouped by the subsystem or pathway that their identifiers have in BiGG, VMH, KEGG or MetaCyc, so a group may be only a fragment of its pathway.

1. D-alanine-D-alanine dipeptidase, EC 3.4.13.22
   D-Alanyl-D-alanine + H2O -> 2 D-Alanine  (cytosol)
   Genes: WP_089260570.1

2. L-alanyl-gamma-glutamate epimerase, EC 5.1.1.20
   L-alanine-D-glutamate <-> L-alanine-L-glutamate  (cytosol)
   Genes: WP_089259999.1

3. L-alanyl-gamma-L-glutamate peptidase, EC 3.4.13.18
   L-alanine-L-glutamate + H2O -> L-Alanine + L-Glutamate  (cytosol)
   Genes: WP_089261812.1

4. Murein D,D-endopeptidase (murein5px4p) (periplasm)
   H2O + Two disacharide linked murein units, pentapeptide crosslinked tetrapeptide (A2pm->D-ala) (middle of chain) -> Two linked disacharide pentapeptide and tetrapeptide murein units (uncrosslinked, middle of chain)  (periplasm)
   Genes: WP_089260011.1

5. Murein D,D-endopeptidase (murein4px4px4p) (periplasm)
   H2O + Three disacharide linked murein units (tetrapeptide crosslinked tetrapeptide (A2pm->D-ala) & tetrapeptide corsslinked tetrapeptide (A2pm->D-ala)) (middle of chain) -> Three disacharide linked murein units (tetrapeptide crosslinked tetrapeptide (A2pm->D-ala), one uncrosslinked tetrapaptide) (middle of chain)  (periplasm)
   Genes: WP_089260011.1

6. Murein lytic transglycosylase (murein4px4p4p) (periplasm)
   Three disacharide linked murein units (tetrapeptide crosslinked tetrapeptide (A2pm->D-ala), one uncrosslinked tetrapaptide) (middle of chain) -> N-Acetyl-D-glucosamine(anhydrous)N-Acetylmuramyl-tetrapeptide + Two disacharide linked murein units, tetrapeptide corsslinked tetrapeptide (A2pm->D-ala) (middle of chain)  (periplasm)
   Genes: WP_089258314.1

7. N-Acetyl-D-glucosamine(anhydrous)N-Acetylmuramyl-tetrapeptide amidase (periplasm)
   N-Acetyl-D-glucosamine(anhydrous)N-Acetylmuramyl-tetrapeptide + H2O -> L-alanine-D-glutamate-meso-2,6-diaminoheptanedioate-D-alanine + N-Acetyl-D-glucosamine(anhydrous)N-Acetylmuramic acid  (periplasm)
   Genes: WP_089261713.1

8. Tetrapeptide (LalaDgluMdapDala) transport via ABC system (periplasm)
   ATP [cytosol] + H2O [cytosol] + L-alanine-D-glutamate-meso-2,6-diaminoheptanedioate-D-alanine [periplasm] -> L-alanine-D-glutamate-meso-2,6-diaminoheptanedioate-D-alanine [cytosol] + ADP [cytosol] + H+ [cytosol] + Phosphate [cytosol]

9. UDP-N-acetylmuramate:L-alanyl-gamma-D-glutamyl-meso-diaminopimelate-D-alanine ligase
   L-alanine-D-glutamate-meso-2,6-diaminoheptanedioate-D-alanine + ATP + UDP-N-acetylmuramate -> ADP + H+ + Phosphate + UDP-N-acetylmuramoyl-L-alanyl-D-gamma-glutamyl-meso-2,6-diaminopimelate-D-alanine  (cytosol)
   Genes: WP_089259426.1

10. UDP-N-acetylmuramoyl-L-alanyl-D-gamma-glutamyl-meso-2,6-diaminopimelate-D-alanine L,D-carboxypeptidase
   H2O + UDP-N-acetylmuramoyl-L-alanyl-D-gamma-glutamyl-meso-2,6-diaminopimelate-D-alanine -> D-Alanine + UDP-N-acetylmuramoyl-L-alanyl-D-gamma-glutamyl-meso-2,6-diaminopimelate  (cytosol)

11. GlcNAc-anhMurNAc transport in via proton symport (periplasm)
   N-Acetyl-D-glucosamine(anhydrous)N-Acetylmuramic acid [periplasm] + H+ [periplasm] -> N-Acetyl-D-glucosamine(anhydrous)N-Acetylmuramic acid [cytosol] + H+ [cytosol]
   Genes: WP_089261754.1

12. N-Acetyl-D-glucosamine(anhydrous)N-Acetylmuramyl beta -1,4-N-acetylglucosaminidase
   N-Acetyl-D-glucosamine(anhydrous)N-Acetylmuramic acid + H2O -> N-Acetyl-D-glucosamine + 1,6-anhydrous-N-Acetylmuramate  (cytosol)
   Genes: WP_089261703.1

13. N-acetylglucosamine kinase, EC 2.7.1.59
   N-Acetyl-D-glucosamine + ATP -> N-Acetyl-D-glucosamine 6-phosphate + ADP + H+  (cytosol)

14. 1,6-anhydrous-N-Acetylmuramate kinase
   1,6-anhydrous-N-Acetylmuramate + ATP + H2O -> N-acetylmuramate 6-phosphate + ADP + H+  (cytosol)
   Genes: WP_089261758.1

15. GlcNAc-anhMurNAc tetrapeptide transport in via proton symport (periplasm)
   N-Acetyl-D-glucosamine(anhydrous)N-Acetylmuramyl-tetrapeptide [periplasm] + H+ [periplasm] -> N-Acetyl-D-glucosamine(anhydrous)N-Acetylmuramyl-tetrapeptide [cytosol] + H+ [cytosol]
   Genes: WP_089261754.1

16. N-Acetyl-D-glucosamine(anhydrous)N-Acetylmuramyl-tetrapeptide amidase
   N-Acetyl-D-glucosamine(anhydrous)N-Acetylmuramyl-tetrapeptide + H2O -> L-alanine-D-glutamate-meso-2,6-diaminoheptanedioate-D-alanine + N-Acetyl-D-glucosamine(anhydrous)N-Acetylmuramic acid  (cytosol)
   Genes: WP_089261713.1

17. N-Acetyl-D-glucosamine(anhydrous)N-Acetylmuramyl-tetrapeptide beta -1,4-N-acetylglucosaminidase
   N-Acetyl-D-glucosamine(anhydrous)N-Acetylmuramyl-tetrapeptide + H2O -> N-Acetyl-D-glucosamine + 1,6-anhydrous-N-Acetylmuramyl-tetrapeptide  (cytosol)
   Genes: WP_089261703.1

18. Anhydrous-N-Acetylmuramyl-tetrapeptide amidase
   1,6-anhydrous-N-Acetylmuramyl-tetrapeptide + H2O -> L-alanine-D-glutamate-meso-2,6-diaminoheptanedioate-D-alanine + 1,6-anhydrous-N-Acetylmuramate  (cytosol)
   Genes: WP_089261713.1

19. Murein D,D-endopeptidase (murein4px4p) (periplasm)
   H2O + Two disacharide linked murein units, tetrapeptide corsslinked tetrapeptide (A2pm->D-ala) (middle of chain) -> Two linked disacharide tetrapeptide murein units (uncrosslinked, middle of chain)  (periplasm)
   Genes: WP_089260011.1

20. Murein lytic transglycosylase (murein4p4p) (periplasm)
   Two linked disacharide tetrapeptide murein units (uncrosslinked, middle of chain) -> 2 N-Acetyl-D-glucosamine(anhydrous)N-Acetylmuramyl-tetrapeptide  (periplasm)
   Genes: WP_089258314.1

21. Murein L,D-endopeptidase (murein3px3p) (periplasm)
   H2O + Two disacharide linked murein units, tripeptide crosslinked tripeptide (A2pm->A2pm) (middle of chain) -> Two linked disacharide tripeptide murein units (uncrosslinked, middle of chain)  (periplasm)
   Genes: WP_089258452.1 or WP_089259381.1 or WP_089260906.1 or WP_089261328.1 or WP_089262233.1 or WP_089262683.1

22. Murein lytic transglycosylase (murein3p3p) (periplasm)
   Two linked disacharide tripeptide murein units (uncrosslinked, middle of chain) -> 2 N-Acetyl-D-glucosamine(anhydrous)N-Acetylmuramyl-tripeptide  (periplasm)
   Genes: WP_089258314.1

23. N-Acetyl-D-glucosamine(anhydrous)N-Acetylmuramyl-tripeptide amidase (periplasm)
   N-Acetyl-D-glucosamine(anhydrous)N-Acetylmuramyl-tripeptide + H2O -> L-alanine-D-glutamate-meso-2,6-diaminoheptanedioate + N-Acetyl-D-glucosamine(anhydrous)N-Acetylmuramic acid  (periplasm)
   Genes: WP_089261713.1

24. Tripeptide (LalaDgluMdap) transport via ABC system (periplasm)
   ATP [cytosol] + H2O [cytosol] + L-alanine-D-glutamate-meso-2,6-diaminoheptanedioate [periplasm] -> L-alanine-D-glutamate-meso-2,6-diaminoheptanedioate [cytosol] + ADP [cytosol] + H+ [cytosol] + Phosphate [cytosol]

25. UDP-N-acetylmuramate:L-alanyl-gamma-D-glutamyl-meso-diaminopimelate ligase
   L-alanine-D-glutamate-meso-2,6-diaminoheptanedioate + ATP + UDP-N-acetylmuramate -> ADP + H+ + Phosphate + UDP-N-acetylmuramoyl-L-alanyl-D-gamma-glutamyl-meso-2,6-diaminopimelate  (cytosol)
   Genes: WP_089259426.1

26. GlcNAc-anhMurNAc tripeptide transport in via proton symport (periplasm)
   N-Acetyl-D-glucosamine(anhydrous)N-Acetylmuramyl-tripeptide [periplasm] + H+ [periplasm] -> N-Acetyl-D-glucosamine(anhydrous)N-Acetylmuramyl-tripeptide [cytosol] + H+ [cytosol]
   Genes: WP_089261754.1

27. N-Acetyl-D-glucosamine(anhydrous)N-Acetylmuramyl-tripeptide amidase
   N-Acetyl-D-glucosamine(anhydrous)N-Acetylmuramyl-tripeptide + H2O -> L-alanine-D-glutamate-meso-2,6-diaminoheptanedioate + N-Acetyl-D-glucosamine(anhydrous)N-Acetylmuramic acid  (cytosol)
   Genes: WP_089261713.1

28. N-Acetyl-D-glucosamine(anhydrous)N-Acetylmuramyl-tripeptide beta -1,4-N-acetylglucosaminidase
   N-Acetyl-D-glucosamine(anhydrous)N-Acetylmuramyl-tripeptide + H2O -> N-Acetyl-D-glucosamine + 1,6-anhydrous-N-Acetylmuramyl-tripeptide  (cytosol)
   Genes: WP_089261703.1

29. Anhydrous-N-Acetylmuramyl-tripeptide amidase
   1,6-anhydrous-N-Acetylmuramyl-tripeptide + H2O -> L-alanine-D-glutamate-meso-2,6-diaminoheptanedioate + 1,6-anhydrous-N-Acetylmuramate  (cytosol)
   Genes: WP_089261713.1

30. Murein L,D-endopeptidase (murein5px3p) (periplasm)
   H2O + Two disacharide linked murein units, pentapeptide corsslinked tripeptide (A2pm->A2pm) (middle of chain) -> Two linked disacharide pentapeptide and tripeptide murein units (uncrosslinked, middle of chain)  (periplasm)
   Genes: WP_089258452.1 or WP_089259381.1 or WP_089260906.1 or WP_089261328.1 or WP_089262233.1 or WP_089262683.1

31. Murein lytic transglycosylase (murein4p3p) (periplasm)
   Two linked disacharide tetrapeptide and tripeptide murein units (uncrosslinked, middle of chain) -> N-Acetyl-D-glucosamine(anhydrous)N-Acetylmuramyl-tripeptide + N-Acetyl-D-glucosamine(anhydrous)N-Acetylmuramyl-tetrapeptide  (periplasm)
   Genes: WP_089258314.1

Genes: WP_089261713.1, WP_089261703.1, WP_089261754.1, WP_089260570.1, WP_089259999.1, WP_089261758.1, WP_089261812.1, WP_089260011.1, WP_089258452.1, WP_089259381.1, WP_089260906.1, WP_089261328.1, WP_089262233.1, WP_089262683.1, WP_089258314.1, WP_089259426.1